Organism: Acetoanaerobium sticklandii DSM 519. Proteins placed by automatic annotation (unreviewed entries).

Sub-pathway: 4-methyl-5-(2-phosphoethyl)-thiazole from 5-(2-hydroxyethyl)-4-methylthiazole
Step 1 of 1: hydroxyethylthiazole kinase (EC 2.7.1.50). Genes: thiM (CLOST_2009, E3PTC5)
  5-(2-hydroxyethyl)-4-methylthiazole + ATP = 4-methyl-5-(2-phosphooxyethyl)-thiazole + ADP + H(+) [RHEA:24212]

Sub-pathway: thiamine phosphate from 4-amino-2-methyl-5-diphosphomethylpyrimidine and 4-methyl-5-(2-phosphoethyl)-thiazole
Step 1 of 1: thiamine phosphate synthase (EC 2.5.1.3). Genes: thiE (CLOST_2008, E3PTC4)
  2-(2-carboxy-4-methylthiazol-5-yl)ethyl phosphate + 4-amino-2-methyl-5-(diphosphooxymethyl)pyrimidine + 2 H(+) = thiamine phosphate + CO2 + diphosphate [RHEA:47848]
  2-[(2R,5Z)-2-carboxy-4-methylthiazol-5(2H)-ylidene]ethyl phosphate + 4-amino-2-methyl-5-(diphosphooxymethyl)pyrimidine + 2 H(+) = thiamine phosphate + CO2 + diphosphate [RHEA:47844]
  4-methyl-5-(2-phosphooxyethyl)-thiazole + 4-amino-2-methyl-5-(diphosphooxymethyl)pyrimidine + H(+) = thiamine phosphate + diphosphate [RHEA:22328]

Not placed at a step:
Member: tRNA uracil 4-sulfurtransferase (EC 2.8.1.4). Genes: thiI (CLOST_1444, E3PRR0)
  [ThiI sulfur-carrier protein]-S-sulfanyl-L-cysteine + a uridine in tRNA + 2 reduced [2Fe-2S]-[ferredoxin] + ATP + H(+) = [ThiI sulfur-carrier protein]-L-cysteine + a 4-thiouridine in tRNA + 2 oxidized [2Fe-2S]-[ferredoxin] + AMP + diphosphate [RHEA:24176]
  [ThiS sulfur-carrier protein]-C-terminal Gly-Gly-AMP + S-sulfanyl-L-cysteinyl-[cysteine desulfurase] + AH2 = [ThiS sulfur-carrier protein]-C-terminal-Gly-aminoethanethioate + L-cysteinyl-[cysteine desulfurase] + A + AMP + 2 H(+) [RHEA:43340]
Member: phosphomethylpyrimidine synthase (EC 4.1.99.17). Genes: thiC (CLOST_2007, E3PTC3)
  5-amino-1-(5-phospho-beta-D-ribosyl)imidazole + S-adenosyl-L-methionine = 4-amino-2-methyl-5-(phosphooxymethyl)pyrimidine + CO + 5'-deoxyadenosine + formate + L-methionine + 3 H(+) [RHEA:24840]

Pathway: thiamine diphosphate biosynthesis (cofactor biosynthesis) in Acetoanaerobium sticklandii DSM 519.
